L-arginine biosynthesis in Parasedimentitalea huanghaiensis

Class: Amino-acid biosynthesis. Proteins placed by automatic annotation (unreviewed entries).

Sub-pathway: N(2)-acetyl-L-ornithine from L-glutamate
Step 1 of 4: amino-acid N-acetyltransferase (EC 2.3.1.1); glutamate N-acetyltransferase (EC 2.3.1.35). Genes: argJ (GO984_12160, A0A6L6WFB5)
  L-glutamate + acetyl-CoA = N-acetyl-L-glutamate + CoA + H(+) [RHEA:24292]
  N(2)-acetyl-L-ornithine + L-glutamate = N-acetyl-L-glutamate + L-ornithine [RHEA:15349]
Step 2 of 4: acetylglutamate kinase (EC 2.7.2.8). Genes: argB (GO984_20325, A0A6L6WKH0)
  N-acetyl-L-glutamate + ATP = N-acetyl-L-glutamyl 5-phosphate + ADP [RHEA:14629]
Step 3 of 4: N-acetyl-gamma-glutamyl-phosphate reductase (EC 1.2.1.38). Genes: argC (GO984_02475, A0A6L6WA33)
  N-acetyl-L-glutamate 5-semialdehyde + phosphate + NADP(+) = N-acetyl-L-glutamyl 5-phosphate + NADPH + H(+) [RHEA:21588]
Step 4 of 4: acetylornithine transaminase (EC 2.6.1.11). Genes: argD (GO984_09620, A0A6L6WF18)
  N(2)-acetyl-L-ornithine + 2-oxoglutarate = N-acetyl-L-glutamate 5-semialdehyde + L-glutamate [RHEA:18049]

Sub-pathway: carbamoyl phosphate from bicarbonate
Step 1 of 1: carbamoyl-phosphate synthase (glutamine-hydrolyzing) (EC 6.3.5.5). Genes: carA (GO984_12840, A0A6L6WL20)
  hydrogencarbonate + L-glutamine + 2 ATP + H2O = carbamoyl phosphate + L-glutamate + 2 ADP + phosphate + 2 H(+) [RHEA:18633]
  L-glutamine + H2O = L-glutamate + NH4(+) [RHEA:15889]
Step 1 of 1: carbamoyl-phosphate synthase (glutamine-hydrolyzing) (EC 6.3.5.5); carbamoyl-phosphate synthase (ammonia) (EC 6.3.4.16). Genes: carB (GO984_09430, A0A6L6WJX4)
  hydrogencarbonate + L-glutamine + 2 ATP + H2O = carbamoyl phosphate + L-glutamate + 2 ADP + phosphate + 2 H(+) [RHEA:18633]
  hydrogencarbonate + NH4(+) + 2 ATP = carbamoyl phosphate + 2 ADP + phosphate + 2 H(+) [RHEA:18029]

Sub-pathway: L-arginine from L-ornithine and carbamoyl phosphate
Step 2 of 3: argininosuccinate synthase (EC 6.3.4.5). Genes: argG (GO984_18455, A0A6L6WJ22)
  L-citrulline + L-aspartate + ATP = 2-(N(omega)-L-arginino)succinate + AMP + diphosphate + H(+) [RHEA:10932]
Step 3 of 3: argininosuccinate lyase (EC 4.3.2.1). Genes: argH (GO984_04670, A0A6L6WCW7)
  2-(N(omega)-L-arginino)succinate = fumarate + L-arginine [RHEA:24020]
